# Mycoplasma capricolum subsp. capricolum 340013-cl5

Carbohydrate-active enzymes of this genome, by CAZy family (locus or protein name [GenBank protein]).
Taxonomy ID: 40479
Lineage: cellular organisms; Bacteria; Bacillati; Mycoplasmatota; Mollicutes; Mycoplasmatales; Mycoplasmataceae; Mycoplasma; Mycoplasma mycoides group; Mycoplasma capricolum
Glycoside Hydrolases (GH) in 5 proteins; GlycosylTransferases (GT) in 2 proteins; Carbohydrate Esterases (CE) in 1 proteins; Carbohydrate-Binding Modules (CBM) in 2 proteins

GH13 (1): V2P66_00915 [XWT77251.1]
GH31 (1): V2P66_00790 [XWT77227.1]
GH65 (1): V2P66_00910 [XWT77250.1]
GT2 (1): V2P66_00330 [XWT77137.1]
GTnc (1): V2P66_03465 [XWT76936.1]
CE9 (1): V2P66_02095 (NagA) [XWT76681.1]
CBM34+GH13 (2): V2P66_00875 [XWT77244.1]; V2P66_00880 [XWT77462.1]